Organism: Panaeolus cyanescens. Proteins placed by automatic annotation (unreviewed entries).

Sub-pathway: acetoacetate from (S)-3-hydroxy-3-methylglutaryl-CoA
Step 1 of 1: hydroxymethylglutaryl-CoA lyase (EC 4.1.3.4). Genes: CVT24_000144 (A0A409WBT8)
  (3S)-3-hydroxy-3-methylglutaryl-CoA = acetoacetate + acetyl-CoA [RHEA:24404]

Pathway: (S)-3-hydroxy-3-methylglutaryl-CoA degradation (metabolic intermediate metabolism) in Panaeolus cyanescens.
